Isoleucine, leucine, valine biosynthesis in Ilumatobacter coccineus YM16-304

Genome GCF_000348785.1 (Actinomycetota); 10 of 11 orthologous groups present.

- IlvA, Threonine deaminase (COG1171; EC 4.3.1.19): YM304_RS16840 (WP_015442920.1, 328 aa), YM304_RS17095 (WP_015442971.1, 525 aa)
- IlvB, Acetolactate synthase large subunit (COG0028; EC 2.2.1.6): YM304_RS05725 (WP_269448371.1, 632 aa), YM304_RS15140 (WP_015442577.1, 373 aa)
- IlvH, Acetolactate synthase small subunit (COG0440; EC 2.2.1.6): YM304_RS05730 (WP_051071329.1, 189 aa)
- IlvC, Ketol-acid reductoisomerase (COG0059; EC 1.1.1.86): YM304_RS05735 (WP_015440706.1, 345 aa)
- IlvD, Dihydroxyacid dehydratase (COG0129; EC 4.2.1.9): YM304_RS16880 (WP_015442928.1, 569 aa)
- LeuA, Isopropylmalate synthase (COG0119; EC 2.3.3.13): YM304_RS06380 (WP_154723336.1, 569 aa), YM304_RS06515 (WP_015440863.1, 534 aa), YM304_RS07120 (WP_015440981.1, 299 aa), YM304_RS19840 (WP_015443517.1, 298 aa)
- LeuC, 3-isopropylmalate dehydratase large subunit (COG0065; EC 4.2.1.33): YM304_RS06435 (WP_015440847.1, 474 aa)
- LeuD, 3-isopropylmalate dehydratase small subunit (COG0066; EC 4.2.1.33): YM304_RS06430 (WP_015440846.1, 194 aa)
- IlvE, Branched-chain amino acid aminotransferase (COG0115; EC 2.6.1.42): YM304_RS06510 (WP_015440861.1, 305 aa)
- AspB, Alanine aminotransferase (COG0436; EC 2.6.1.2): YM304_RS01280 (WP_015439816.1, 394 aa), YM304_RS05780 (WP_015440715.1, 396 aa), YM304_RS09600 (WP_015441480.1, 401 aa), YM304_RS10025 (WP_015441567.1, 407 aa), YM304_RS13525 (WP_015442260.1, 369 aa)
Not found in this genome: TyrB (COG1448)
